RNA processing > pre-mRNA splicing > U2-type-intron-specific major spliceosome > U4/U6 small nuclear ribonucleoprotein particle (snRNP) > protein factor (PRPF31)
Quercus lobata, MapMan bin assignment (PLAZA 5.0)

Identifier: 16.2.1.3.3
Parent bin: RNA processing > pre-mRNA splicing > U2-type-intron-specific major spliceosome > U4/U6 small nuclear ribonucleoprotein particle (snRNP)

Genes assigned to this bin (2):
- QL06p007601
- EMB1220 (pre-mRNA processing ribonucleoprotein binding region-containing protein)
